Organism: Burkholderia singularis. Proteins placed by automatic annotation (unreviewed entries).

Sub-pathway: acetyl-CoA from acetate
Step 1 of 2: acetate kinase (EC 2.7.2.1). Genes: ackA (WS67_17765, A0A103DZU5)
  acetate + ATP = acetyl phosphate + ADP [RHEA:11352]

Pathway: acetyl-CoA biosynthesis (metabolic intermediate biosynthesis) in Burkholderia singularis.
